Purine metabolism in Anaerobacillus arseniciselenatis DSM 15340
Subsystem of EMBL GEMs Anaerobacillus arseniciselenatis DSM 15340, a genome-scale metabolic model of Anaerobacillus arseniciselenatis DSM 15340. It holds 4 reactions and 3 genes.
The model file names no subsystems; reactions are grouped by the subsystem or pathway that their identifiers have in BiGG, VMH, KEGG or MetaCyc, so a group may be only a fragment of its pathway.

reaction | equation | compartment | EC | gene rule | PMID
Allantoin transport in via proton symport | Allantoin [extracellular space] + H+ [extracellular space] ⇌ Allantoin [cytosol] + H+ [cytosol] | several | - | - | -
Deoxyadenosine kinase | ATP + Deoxyadenosine → ADP + DAMP + H+ | cytosol | 2.7.1.76 | WP_071311684.1 | -
Deoxyguanosine kinase | ATP + Deoxyguanosine → ADP + DGMP + H+ | cytosol | 2.7.1.113, 2.7.1.145, 2.7.1.74 | WP_071311683.1 | -
Nucleoside diphosphate kinase  ATPIDP | ATP + IDP → ADP + ITP | cytosol | 2.7.4.6 | WP_071311777.1 | -

Genes: WP_071311684.1, WP_071311683.1, WP_071311777.1